# Cytoskeleton organisation > actin and tubulin folding > CCT chaperonin folding complex > subunit gamma (CCT3)

Organism: Allium sativum
Source: MapMan bin assignment (PLAZA 5.0)

Genes assigned to this bin (1):
- Asa7G05497

Identifier: 20.3.1.3
Parent bin: Cytoskeleton organisation > actin and tubulin folding > CCT chaperonin folding complex
